Tmem126b
Organism: Mus musculus (translated from human by orthology)
Identifier: Q9D1R1
Protein name: Complex I assembly factor TMEM126B, mitochondrial

Regulation collected from pathway and interaction resources:
E2f4 (Transcription factor E2F4) induces transcription of Tmem126b [HTRI, HTRIdb, DoRothEA confidence D; PMID 11799066, 17531812]